5-phospho-alpha-D-ribose 1-diphosphate biosynthesis in Chloebia gouldiae

Class: Metabolic intermediate biosynthesis. Proteins placed by automatic annotation (unreviewed entries).

Sub-pathway: 5-phospho-alpha-D-ribose 1-diphosphate from D-ribose 5-phosphate (route I)
Step 1 of 1: ribose-phosphate diphosphokinase (EC 2.7.6.1). Genes: DV515_00003678 (A0A3L8STK0)
  D-ribose 5-phosphate + ATP = 5-phospho-alpha-D-ribose 1-diphosphate + AMP + H(+) [RHEA:15609]

Not placed at a step:
Other members. Genes: DV515_00010806 (A0A3L8S882)
